Organism: Triticum turgidum
Source: MapMan bin assignment (PLAZA 5.0)

P24 GPI-anchor complex (12):
TRITD2Av1G046130, TRITD7Av1G104600, TRITD5Av1G168420, TRITD6Bv1G193270, TRITD7Bv1G029640, TRITD2Av1G292030, TRITD7Av1G054250, TRITD6Av1G198690, TRITD5Bv1G137120, TRITD5Bv1G197450, TRITD5Bv1G160570, TRITD2Bv1G059810

Membrane (4):
TRITD4Av1G240750 TRITD5Av1G063990 TRITD5Bv1G053960 TRITD7Av1G020660

MapMan bin: Vesicle trafficking > ER export trafficking > protein cargo receptor activities
Identifier: 22.1.2
Parent bin: Vesicle trafficking > ER export trafficking
Child terms with annotated genes: Vesicle trafficking > ER export trafficking > protein cargo receptor activities > P24 GPI-anchor protein cargo receptor complex (12); Vesicle trafficking > ER export trafficking > protein cargo receptor activities > membrane protein cargo receptor (CNIH) (4)
